A KEGG organism pathway
Organism: Mycoplasma leachii PG50 (Prokaryotes > Bacteria > Mycoplasmatota > Mycoplasma)
Projected from a reference pathway through KEGG orthologs, so not all of it need apply to this organism.

Genes
* MSB_A0653: putative DNA polymerase III DnaE [K02337; EC 2.7.7.7]
* polC (MSB_A0353): DNA polymerase III, alpha subunit, Gram-positive type [K03763; EC 2.7.7.7]
* dnaX (MSB_A0008): DNA polymerase III, subunit gamma and tau [K02343; EC 2.7.7.7]
* MSB_A0011: DNA polymerase III, delta prime subunit [K02341; EC 2.7.7.7]
* MSB_A0811: putative DNA polymerase III, delta subunit [K02340; EC 2.7.7.7]
* dnaN (MSB_A0002): DNA polymerase III, beta subunit [K02338; EC 2.7.7.7]
* dnaB_2 (MSB_A0151): replicative DNA helicase [K02314; EC 5.6.2.3]
* dnaB_1 (MSB_A0060): replicative DNA helicase [K02314; EC 5.6.2.3]
* dnaG (MSB_A0518): DNA primase [K02316; EC 2.7.7.101]
* MSB_A0071: single-strand binding family protein [K03111]
* MSB_A0031: single-strand binding family protein [K03111]
* rnhB (MSB_A0562): ribonuclease HII [K03470; EC 3.1.26.4]
* polA (MSB_A0652): DNA-directed DNA polymerase [K02335; EC 2.7.7.7]
* ligA (MSB_A0738): DNA ligase (NAD(+)) [K01972; EC 6.5.1.2]

The pathway described above: DNA replication - Mycoplasma leachii PG50
KEGG pathway mlc03030
Class: Genetic Information Processing > Replication and repair

A complex network of interacting proteins and enzymes is required for DNA replication. Generally, DNA replication follows a multistep enzymatic pathway. At the DNA replication fork, a DNA helicase (DnaB or MCM complex) precedes the DNA synthetic machinery and unwinds the duplex parental DNA in cooperation with the SSB or RPA. On the leading strand, replication occurs continuously in a 5 to 3 direction, whereas on the lagging strand, DNA replication occurs discontinuously by synthesis and joining of short Okazaki fragments. In prokaryotes, the leading strand replication apparatus consists of a DNA polymerase (pol III core), a sliding clamp (beta), and a clamp loader (gamma delta complex). The DNA primase (DnaG) is needed to form RNA primers. Normally, during replication of the lagging-strand DNA template, an RNA primer is removed either by an RNase H or by the 5 to 3 exonuclease activity of DNA pol I, and the DNA ligase joins the Okazaki fragments. In eukaryotes, three DNA polymerases (alpha, delta, and epsilon) have been identified. DNA primase forms a permanent complex with DNA polymerase alpha. PCNA and RFC function as a clamp and a clamp loader. FEN 1 and RNase H1 remove the RNA from the Okazaki fragments and DNA ligase I joins the DNA.
